Monoterpene biosynthesis

Organism: Cucumis melo
Source: Plant Reactome R-CML-1119274; GO: monoterpene biosynthetic process (GO:0043693)

Inferred computationally, by protein orthology, from the curated rice pathway; names of forms and residue numbers follow that pathway's proteins.

Part of: Secondary metabolism

Steps:

Step 1. (-)-(4S)-limonene synthase (plastid)
Reaction: GPP → (-)-limonene + PPi
Location: plastid stroma
Catalyst: MELO3C005516.2, (4S)-limonene synthase activity (EC 4.2.3.16)
Where:
  GPP = geranyl diphosphate
  (-)-limonene = (4S)-limonene

Genes (1): MELO3C005516.2